Organism: Rattus norvegicus (translated from human by orthology)

Regulation collected from pathway and interaction resources:
Binding partners, no direction known: Eif4b [HuRI, IntAct; PMID 25416956, 32296183]

Target: Tekt5
Identifier: F7F3Q2
Protein name: Tektin-5